Entner-Doudoroff pathway in Novosphingopyxis iocasae PB63

Genome GCF_014334095.1 (Alphaproteobacteria); 1 of 1 orthologous groups present.

- Eda, 2-keto-3-deoxy-6-phosphogluconate aldolase (COG0800; EC 4.1.2.14): H7X45_RS15150 (WP_187335561.1, 207 aa)
